A KEGG organism pathway
Organism: Sodalis praecaptivus (Prokaryotes > Bacteria > Enterobacteria > Sodalis)
Projected from a reference pathway through KEGG orthologs, so not all of it need apply to this organism.

Reaction sequence 1
(1) D-Glucose 1-phosphate => dTDP-glucose. dTTP + D-Glucose 1-phosphate <=> Diphosphate + dTDP-glucose (R02328, EC 2.7.7.24). Catalysed by glucose-1-phosphate thymidylyltransferase: rffH (Sant_0294).
(2) dTDP-glucose => dTDP-4-oxo-6-deoxy-D-glucose. dTDP-glucose <=> dTDP-4-oxo-6-deoxy-D-glucose + H2O (R06513, EC 4.2.1.46). Catalysed by dTDP-glucose 4,6-dehydratase: rffG (Sant_0293).
(3) dTDP-4-oxo-6-deoxy-D-glucose => dTDP-4-amino-4,6-dideoxy-D-galactose. dTDP-4-amino-4,6-dideoxy-D-galactose + 2-Oxoglutarate <=> dTDP-4-oxo-6-deoxy-D-glucose + L-Glutamate (R04438, EC 2.6.1.59). Catalysed by dTDP-4-amino-4,6-dideoxygalactose transaminase: rffA1 (Sant_0296).
(4) dTDP-4-amino-4,6-dideoxy-D-galactose => dTDP-4-acetamido-4,6-dideoxy-alpha-D-galactose. Acetyl-CoA + dTDP-4-amino-4,6-dideoxy-D-galactose <=> CoA + dTDP-4-acetamido-4,6-dideoxy-alpha-D-galactose (R10142, EC 2.3.1.210). Catalysed by dTDP-4-amino-4,6-dideoxy-D-galactose acyltransferase: rffc (Sant_0295).

Reaction sequence 2
(1) GDP-mannose => GDP-4-dehydro-6-deoxy-D-mannose. GDP-mannose <=> GDP-4-dehydro-6-deoxy-D-mannose + H2O (R00888, EC 4.2.1.47). Catalysed by GDPmannose 4,6-dehydratase: Sant_3521.
(2) GDP-4-dehydro-6-deoxy-D-mannose => GDP-L-fucose. GDP-L-fucose + NADP+ <=> GDP-4-dehydro-6-deoxy-D-mannose + NADPH + H+ (R05692, EC 1.1.1.271). Catalysed by GDP-L-fucose synthase: Sant_3524.

Reaction sequence 3
(1) UDP-N-acetyl-alpha-D-glucosamine <=> UDP-N-acetyl-D-mannosamine (R00420, EC 5.1.3.14). Catalysed by UDP-N-acetylglucosamine 2-epimerase (non-hydrolysing): rffE (Sant_0291).
(2) UDP-N-acetyl-D-mannosamine => UDP-N-acetyl-D-mannosaminouronate. UDP-N-acetyl-D-mannosamine + 2 NAD+ + H2O <=> UDP-N-acetyl-D-mannosaminouronate + 2 NADH + 2 H+ (R03317, EC 1.1.1.336). Catalysed by UDP-N-acetyl-D-mannosaminuronic acid dehydrogenase: rffD (Sant_0292).

Further reactions
- UDP-glucose => UDP-glucuronate. UDP-glucose + H2O + 2 NAD+ <=> UDP-glucuronate + 2 NADH + 2 H+ (R00286, EC 1.1.1.22). Catalysed by UDPglucose 6-dehydrogenase: ugd (Sant_1830).
- UDP-N-acetyl-2-amino-2-deoxy-D-glucuronate => UDP-2-acetamido-2-deoxy-alpha-D-ribo-hex-3-uluronate. UDP-N-acetyl-2-amino-2-deoxy-D-glucuronate + NAD+ <=> UDP-2-acetamido-2-deoxy-alpha-D-ribo-hex-3-uluronate + NADH + H+ (R10140, EC 1.1.1.335). Catalysed by UDP-N-acetyl-2-amino-2-deoxyglucuronate dehydrogenase: Sant_2703.
- D-Mannose 1-phosphate <=> GDP-mannose. GTP + D-Mannose 1-phosphate <=> Diphosphate + GDP-mannose (R00885, EC 2.7.7.13). Catalysed by mannose-1-phosphate guanylyltransferase: manC2 (Sant_1466).
- D-Glucose 1-phosphate <=> UDP-glucose. UTP + D-Glucose 1-phosphate <=> Diphosphate + UDP-glucose (R00289, EC 2.7.7.9). Catalysed by UTP--glucose-1-phosphate uridylyltransferase: galF (Sant_1463), galU (Sant_1829).
- N-Acetyl-alpha-D-glucosamine 1-phosphate => UDP-N-acetyl-alpha-D-glucosamine. UTP + N-Acetyl-alpha-D-glucosamine 1-phosphate <=> Diphosphate + UDP-N-acetyl-alpha-D-glucosamine (R00416, EC 2.7.7.23). Catalysed by bifunctional UDP-N-acetylglucosamine pyrophosphorylase / glucosamine-1-phosphate N-acetyltransferase: glmU (Sant_0012).

Other genes on the map
- galE2 (Sant_2745): UDP-galactose-4-epimerase [K01784; EC 5.1.3.2]
- galE1 (Sant_1464): UDP-glucose 4-epimerase [K01784; EC 5.1.3.2]
- Sant_1936: Putative protoporphyrinogen oxidase [K01854; EC 5.4.99.9]
- uge (Sant_1831): Putative NAD dependent nucleotide sugar epimerase [K08679; EC 5.1.3.6]
- manA (Sant_2006): Mannose-6-phosphate isomerase [K01809; EC 5.3.1.8]
- manB (Sant_1467): Phosphomannomutase [K01840; EC 5.4.2.8]

Name of this pathway: O-Antigen nucleotide sugar biosynthesis - Sodalis praecaptivus
KEGG pathway sod00541
Class: Metabolism > Glycan biosynthesis and metabolism

Modules complete in this genome
- CMP-KDO biosynthesis, ribulose-5P => CMP-KDO (M00063)
- ADP-LDmanHep biosynthesis, sedoheptulose-7P => ADP-LDmanHep (M00064)
- Und-P-alpha-L-Ara4N biosynthesis, UDP-Glc => UDP-L-Ara4FN => Und-P-alpha-L-Ara4N (M00761)
- GDP-L-Fuc biosynthesis, GDP-Man => GDP-L-Fuc (M01016)
- UDP-ManNAcA biosynthesis, UDP-GlcNAc => UDP-ManNAcA (M01014)
- dTDP-D-Fuc4NAc biosynthesis, Glc-1P => dTDP-D-Fuc4NAc (M01025)
